One subsystem of EMBL GEMs Methylocystis bryophila S285, a genome-scale metabolic model of Methylocystis bryophila S285: 12 reactions and 8 genes.
The model file names no subsystems; reactions are grouped by the subsystem or pathway that their identifiers have in BiGG, VMH, KEGG or MetaCyc, so a group may be only a fragment of its pathway.

reaction | equation | compartment | EC | gene rule | PMID
Murein D,D-carboxypeptidase (murein5p3p) (periplasm) | H2O + Two linked disacharide pentapeptide and tripeptide murein units (uncrosslinked, middle of chain) → D-Alanine + Two linked disacharide tetrapeptide and tripeptide murein units (uncrosslinked, middle of chain) | periplasm | 3.4.16.4 | WP_085773165.1 or WP_085773339.1 or WP_085773865.1 | -
Murein L,D-carboxypeptidase (murein4p3p) (periplasm) | H2O + Two linked disacharide tetrapeptide and tripeptide murein units (uncrosslinked, middle of chain) → D-Alanine + Two linked disacharide tripeptide murein units (uncrosslinked, middle of chain) | periplasm | 3.4.17.13 | - | -
Murein polymerizing transglycosylase | 2 Undecaprenyl-diphospho-N-acetylmuramoyl-(N-acetylglucosamine)-L-ala-D-glu-meso-2,6-diaminopimeloyl-D-ala-D-ala [cytosol] → 2 H+ [cytosol] + 2 Undecaprenyl diphosphate [cytosol] + Two linked disacharide pentapeptide murein units (uncrosslinked, middle of chain) [periplasm] | several | - | WP_085771740.1 or WP_085772927.1 or WP_085773050.1 or WP_085773792.1 or (WP_085770651.1 and WP_085773792.1) | -
Murein crosslinking transpeptidase 1A:(A2pm->D-ala) (periplasm) | Two linked disacharide pentapeptide murein units (uncrosslinked, middle of chain) → D-Alanine + Two disacharide linked murein units, pentapeptide crosslinked tetrapeptide (A2pm->D-ala) (middle of chain) | periplasm | - | - | -
Murein D,D-carboxypeptidase (murein5px4p) (periplasm) | H2O + Two disacharide linked murein units, pentapeptide crosslinked tetrapeptide (A2pm->D-ala) (middle of chain) → D-Alanine + Two disacharide linked murein units, tetrapeptide corsslinked tetrapeptide (A2pm->D-ala) (middle of chain) | periplasm | 3.4.16.4 | WP_085773165.1 or WP_085773339.1 or WP_085773865.1 | -
Murein crosslinking transpeptidase 1B:(A2pm->A2pm) (periplasm) | Two linked disacharide pentapeptide murein units (uncrosslinked, middle of chain) → D-Alanyl-D-alanine + Two disacharide linked murein units, pentapeptide corsslinked tripeptide (A2pm->A2pm) (middle of chain) | periplasm | - | - | -
Murein D,D-carboxypeptidase (murein5p5p) (periplasm) | H2O + Two linked disacharide pentapeptide murein units (uncrosslinked, middle of chain) → D-Alanine + Two linked disacharide pentapeptide and tetrapeptide murein units (uncrosslinked, middle of chain) | periplasm | 3.4.16.4 | WP_085773165.1 or WP_085773339.1 or WP_085773865.1 | -
Murein D,D-carboxypeptidase (murein5p4p) (periplasm) | H2O + Two linked disacharide pentapeptide and tetrapeptide murein units (uncrosslinked, middle of chain) → D-Alanine + Two linked disacharide tetrapeptide murein units (uncrosslinked, middle of chain) | periplasm | 3.4.16.4 | WP_085773165.1 or WP_085773339.1 or WP_085773865.1 | -
Murein L,D-carboxypeptidase (murein4p4p) (periplasm) | H2O + Two linked disacharide tetrapeptide murein units (uncrosslinked, middle of chain) → D-Alanine + Two linked disacharide tetrapeptide and tripeptide murein units (uncrosslinked, middle of chain) | periplasm | 3.4.17.13 | - | -
Murein polymerizing transglycosylase 2 (three linked units) | Undecaprenyl-diphospho-N-acetylmuramoyl-(N-acetylglucosamine)-L-ala-D-glu-meso-2,6-diaminopimeloyl-D-ala-D-ala [cytosol] + Two linked disacharide pentapeptide murein units (uncrosslinked, middle of chain) [periplasm] → H+ [cytosol] + Undecaprenyl diphosphate [cytosol] + Three linked disacharide pentapeptide murein units (uncrosslinked, middle of chain) [periplasm] | several | - | WP_085773792.1 or (WP_085770651.1 and WP_085773792.1) | -
Murein crosslinking transpeptidase 1A:(A2pm->D-ala) (periplasm) | Three linked disacharide pentapeptide murein units (uncrosslinked, middle of chain) → 2 D-Alanine + Three disacharide linked murein units (pentapeptide crosslinked tetrapeptide (A2pm->D-ala) tetrapeptide corsslinked tetrapeptide (A2pm->D-ala)) (middle of chain) | periplasm | - | - | -
Murein D,D-carboxypeptidase (murein5px4px4p) (periplasm) | H2O + Three disacharide linked murein units (pentapeptide crosslinked tetrapeptide (A2pm->D-ala) tetrapeptide corsslinked tetrapeptide (A2pm->D-ala)) (middle of chain) → D-Alanine + Three disacharide linked murein units (tetrapeptide crosslinked tetrapeptide (A2pm->D-ala) & tetrapeptide corsslinked tetrapeptide (A2pm->D-ala)) (middle of chain) | periplasm | 3.4.16.4 | WP_085773165.1 or WP_085773339.1 or WP_085773865.1 | -

Genes: WP_085773165.1, WP_085773339.1, WP_085773865.1, WP_085771740.1, WP_085772927.1, WP_085773050.1, WP_085773792.1, WP_085770651.1

Subsystem: Murein Biosynthesis